# Carbohydrate metabolism > sucrose metabolism

Organism: Sorghum bicolor
Source: MapMan bin assignment (PLAZA 5.0)

Carbohydrate metabolism > sucrose metabolism > triose-phosphate translocation (2):
LOC8058293 LOC8078074

Carbohydrate metabolism > sucrose metabolism > biosynthesis (19):
LOC110430626, LOC110430827, LOC110433572, LOC8056063, LOC8057784, LOC8060801, LOC8063383, LOC8067709, LOC8069481, LOC8071544, LOC8074599, LOC8075958, LOC8077233, LOC8078696, LOC8079417, LOC8079789, LOC8082275, LOC8084524, LOC8085210

Carbohydrate metabolism > sucrose metabolism > translocation (1):
- LOC8084447 (sucrose transport protein SUT4)

Carbohydrate metabolism > sucrose metabolism > degradation (34):
LOC8155383, LOC8085173, LOC8081321, LOC8155667, LOC8069810, LOC8056099, LOC8082557, LOC8082558, LOC8058635, LOC8062170, LOC8056263, LOC8076818, LOC8065536, LOC110436959, LOC8084358, LOC8082319, LOC8073667, LOC8077427, LOC8058343, LOC8061047, LOC8083711, LOC110431014, LOC8086319, LOC8071756, LOC8055699,
LOC8155693, LOC8082559, LOC8077078, LOC110431016, LOC8055070, LOC8155357, LOC110434887, LOC8059936, LOC8068947

Carbohydrate metabolism > sucrose metabolism > regulation of sucrose/starch partitioning (2):
LOC8071212, LOC8084714

Identifier: 3.1
Parent bin: Carbohydrate metabolism
Child terms with annotated genes: Carbohydrate metabolism > sucrose metabolism > triose-phosphate translocation (2); Carbohydrate metabolism > sucrose metabolism > biosynthesis (19); Carbohydrate metabolism > sucrose metabolism > translocation (1); Carbohydrate metabolism > sucrose metabolism > degradation (34); Carbohydrate metabolism > sucrose metabolism > regulation of sucrose/starch partitioning (2)
